Organism: Nocardia amikacinitolerans. Proteins placed by automatic annotation (unreviewed entries).

Other members. Genes: SAMN04244553_6421 (A0A285LWU4)

Pathway: acetoin degradation (ketone degradation) in Nocardia amikacinitolerans.
